Folate polyglutamylation I

Organism: Brassica oleracea
Source: Plant Reactome R-BOL-1119617; GO: tetrahydrofolylpolyglutamate biosynthetic process (GO:0046901)

Inferred computationally, by protein orthology, from the curated rice pathway; names of forms and residue numbers follow that pathway's proteins.

Part of: Cofactor biosyntheses

Steps, following the curated links (steps without a link are placed after those that make their inputs):

Step 1: Glycine hydroxymethyltransferase II
Equation: 5,10-methylene-THF + Gly + H2O => L-Ser + THF
Compartment: cytosol
Where:
  5,10-methylene-THF = (6R)-5,10-methylenetetrahydrofolic acid
  Gly = glycine zwitterion
  L-Ser = L-serine zwitterion
  THF = (6S)-5,6,7,8-tetrahydrofolate(2-)
Follows, from another pathway: dihydrofolate reductase (in Tetrahydrofolate biosynthesis I)

Step 2: Formate--tetrahydrofolate ligase
Equation: THF + ATP + HCOOH => ADP + Pi + 10-formyl-THF
Compartment: cytosol
Catalysed by: Homologues of formate--tetrahydrofolate ligase (LOC_OS09G27420.1), formate-tetrahydrofolate ligase activity (EC 6.3.4.3)
Where:
  HCOOH = formate
  10-formyl-THF = 10-formyltetrahydrofolate(2-)
  Homologues of formate--tetrahydrofolate ligase (LOC_OS09G27420.1) = any of LOC106343290, LOC106300060
Follows, from another pathway: Glycine hydroxymethyltransferase (in Glycine biosynthesis I)
Leads to: step 3

Step 3: an N10-formyl-tetrahydrofolate+L-glutamate+ATP->an N10-formyl-tetrahydrofolate+ADP+phosphate
Equation: an N10-formyl-tetrahydrofolate + L-Glu + ATP => an N10-formyl-tetrahydrofolate + ADP + Pi
Compartment: cytosol
Catalysed by: tetrahydrofolate synthase, tetrahydrofolylpolyglutamate synthase activity (EC 6.3.2.17)
Where:
  L-Glu = L-glutamate(1-)
  tetrahydrofolate synthase = any of Homologues of folylpolyglutamate synthetase (LOC_OS10G35940.1), LOC106318647
  Homologues of folylpolyglutamate synthetase (LOC_OS10G35940.1) = any of LOC106312288, LOC106313349, LOC106324888, LOC106332469

Step 4: folylpolyglutamate synthetase
Equation: ATP + a tetrahydrofolate polyglutamate + L-Glu => ADP + Pi + a tetrahydrofolate polyglutamate
Compartment: cytosol
Catalysed by: tetrahydrofolate synthase, tetrahydrofolylpolyglutamate synthase activity (EC 6.3.2.17)
Follows, from another pathway: Glycine hydroxymethyltransferase (in Glycine biosynthesis I); dihydrofolate reductase (in Tetrahydrofolate biosynthesis I)

Step 5: a 5,10-methylene-tetrahydrofolate+L-glutamate+ATP->a 5,10-methylene-tetrahydrofolate+phosphate+ADP
Equation: 5,10-methylenetetrahydrofolate(2-) + L-Glu + ATP => 5,10-methylenetetrahydrofolate(2-) + Pi + ADP
Compartment: cytosol
Catalysed by: tetrahydrofolate synthase, tetrahydrofolylpolyglutamate synthase activity (EC 6.3.2.17)
Where:
  5,10-methylenetetrahydrofolate(2-) = (6R)-5,10-methylenetetrahydrofolate(2-)
Follows, from another pathway: Glycine hydroxymethyltransferase (in Glycine biosynthesis I)

Genes (7): LOC106300060, LOC106312288, LOC106313349, LOC106318647, LOC106324888, LOC106332469, LOC106343290